Fatty acid activation in Balneatrix alpica DSM 16621
Subsystem of EMBL GEMs Balneatrix alpica DSM 16621, a genome-scale metabolic model of Balneatrix alpica DSM 16621. It holds 4 reactions and 4 genes.
The model file names no subsystems; reactions are grouped by the subsystem or pathway that their identifiers have in BiGG, VMH, KEGG or MetaCyc, so a group may be only a fragment of its pathway.

- ATP + CoA + Hexadecanoate (n-C16:0) => AMP + Palmitoyl-CoA (n-C16:0CoA) + Diphosphate in the cytosol. Fatty acid  CoA ligase  hexadecanoate (EC 6.2.1.3), encoded by WP_027313113.1 or WP_027313588.1 or WP_035461355.1 or WP_051527634.1.
- ATP + CoA + Hexadecenoate (n-C16:1) => AMP + Hexadecenoyl-CoA (n-C16:1CoA) + Diphosphate in the cytosol. Fatty acid  CoA ligase  hexadecenoate, encoded by WP_027313113.1 or WP_027313588.1 or WP_051527634.1.
- ATP + CoA + Octadecenoate (n-C18:1) => AMP + Octadecenoyl-CoA (n-C18:1CoA) + Diphosphate in the cytosol. Fatty acid  CoA ligase  octadecenoate, encoded by WP_027313113.1 or WP_027313588.1 or WP_051527634.1.
- ATP + CoA + Octanoate (n-C8:0) => AMP + Octanoyl-CoA (n-C8:0CoA) + Diphosphate in the cytosol. Fatty-acid--CoA ligase (octanoate) (EC 6.2.1.3), no gene assigned.